Organism: Quercus lobata
Source: MapMan bin assignment (PLAZA 5.0)

Genes assigned to this bin (1):
- THO5 (THO complex, subunit 5)

MapMan bin: RNA processing > messenger ribonucleoparticle (mRNP) export > TREX/THO mRNP trafficking complex > THO subcomplex > component THOC5
Identifier: 16.10.1.1.4
Parent bin: RNA processing > messenger ribonucleoparticle (mRNP) export > TREX/THO mRNP trafficking complex > THO subcomplex
